Yersinia infection - Pan troglodytes (chimpanzee)
KEGG pathway ptr05135
Organism: Pan troglodytes (chimpanzee) (Eukaryotes > Animals > Mammals > Primates)
Genes are placed on KEGG's reference pathway by orthology. The organism may not use every step.
Class: Human Diseases > Infectious disease: bacterial

Pathogenic Yersinia injects virulent Yersinia outer proteins (Yops) into the host cell through a type three secretion system (T3SS) to express its pathogenicity. Through inactivation of small GTPases by YopT protease, YopE GTPase-activating protein, and YpkA/YopO sequestration of GDP-bound small GTPases, Yersinia prevents its uptake by phagocytic cells and disrupts the actin cytoskeleton. YopH phosphatase shuts down phagocytosis by dephosphorylating key host proteins as well as suppresses T cell activation. Yersinia induces macrophage pyroptosis via YopB/YopD activation of canonical and noncanonical inflammasomes and YopT/YopE-mediated activation of pyrin. These effects are counteracted by YopK and YopM. YopP/J is a member of an ubiquitin-like protein cysteine protease family and simultaneously targets signaling components of the MAPK and NF-kappaB signaling pathways following activation of Toll-like receptor4 to inhibit production of proinflammatory cytokines.

Interactions and regulation (reference wiring, genes placed by orthology)
* Key: -> activation, -| inhibition, => induced expression, =| repressed expression, --- binding, -+- dissociation, ..> indirect effect, -/- lost interaction, ... state change.
* ARF6 -> PIP5K1C/PIP5K1B/PIP5K1A
* PIP5K1C/PIP5K1B/PIP5K1A -> 1-Phosphatidyl-D-myo-inositol 4,5-bisphosphate
* 100608894 [IGH]/104002202 [IGH]/104002200 [IGH] -> FCGR2A
* FCGR2A -> RAC1/RAC2/RAC3 (indirect effect)
* RAC1/RAC2/RAC3 -> PIP5K1C/PIP5K1B/PIP5K1A; WASL; BAIAP2
* WASL -> ACTR2 group (ACTR2, ACTR3C, ACTR3B, ACTR3, ARPC5L, ARPC5, ARPC4, ARPC3, ARPC1B, ARPC1A, ARPC2)
* ACTR2 group -> ACTG1/ACTB
* BAIAP2 -> WASF2/473870 [WASF2]
* WASF2/473870 [WASF2] -> ACTR2 group
* WIPF1/WIPF2/WIPF3 -> WASL
* FN1 -> the complex of ITGB1 + ITGA4/ITGA5
* the complex of ITGB1 + ITGA4/ITGA5 -> SRC; PTK2/PTK2B
* the complex of ITGB1 + ITGA4/ITGA5 --- FYB1; SKAP2
* the complex of ITGB1 + ITGA4/ITGA5 -> RHOG (indirect effect)
* SRC -> the complex of BCAR1 + CRK/CRKL; GIT2; ARHGEF7; PXN (phosphorylation)
* the complex of BCAR1 + CRK/CRKL -> the complex of DOCK1 + ELMO1/ELMO2
* the complex of DOCK1 + ELMO1/ELMO2 -> RAC1/RAC2/RAC3
* PXN -> ARHGEF7; GIT2; the complex of BCAR1 + CRK/CRKL
* GIT2 -> CDC42
* CDC42 -> WASL/WAS
* WASL/WAS -> ACTR2 group
* ARHGEF7 -> CDC42
* RHOG -> the complex of DOCK1 + ELMO1/ELMO2
* PTK2/PTK2B -> PXN; the complex of BCAR1 + CRK/CRKL; ARHGEF12/ARHGEF1/ARHGEF28 (phosphorylation)
* ARHGEF12/ARHGEF1/ARHGEF28 -> RHOA
* RHOA -> ROCK1/ROCK2
* GNAQ -> ARHGEF12/ARHGEF1/ARHGEF28
* RAC1 -> LIMK1
* LIMK1 -> CASP1 (indirect effect)
* RHOA -> PKN1/PKN2
* PKN1/PKN2 -| MEFV (phosphorylation)
* MEFV -> the complex of PYCARD + CASP1
* the complex of PYCARD + CASP1 -> IL18; IL1B
* RPS6KA3 group (RPS6KA3, RPS6KA1, RPS6KA2, RPS6KA6) -| MEFV (phosphorylation)
* the complex of IKBKB + CHUK + IKBKG/100610002 [IKBKG] phosphorylates NFKBIA
* NFKBIA -> NFKB1/RELA (dissociation)
* NFKB1/RELA => TNF; IL6; IL1B; CXCL8
* NLRP3 -> the complex of PYCARD + CASP1
* NLRC4 -> the complex of PYCARD + CASP1
* Lipopolysaccharide -> TLR4
* TLR4 -> MYD88; TICAM1; PIK3CA group (PIK3CA, PIK3CD, PIK3CB, PIK3R3, PIK3R1, PIK3R2)
* MYD88 -> IRAK4
* IRAK4 -> TRAF6/TRAF2
* TRAF6/TRAF2 -> the complex of MAP3K7 + TAB1 + TAB2
* the complex of MAP3K7 + TAB1 + TAB2 -> IKBKB; MAP2K6/107972404 [MAP2K3]/112206088 [MAP2K3]; MAP2K4/MAP2K7 (phosphorylation)
* the complex of MAP3K7 + TAB1 + TAB2 -> MAP2K1/MAP2K2 (indirect effect)
* MAP2K1/MAP2K2 -> MAPK3/MAPK1 (phosphorylation)
* MAPK3/MAPK1 -> FOS/JUN (phosphorylation)
* FOS/JUN => TNF; IL6; IL1B; CXCL8; IFNB1
* MAP2K4/MAP2K7 -> MAPK8/MAPK10/MAPK9 (phosphorylation)
* MAPK8/MAPK10/MAPK9 -> FOS/JUN (phosphorylation)
* MAP2K6/107972404 [MAP2K3]/112206088 [MAP2K3] -> MAPK14 group (MAPK14, MAPK13, MAPK12, MAPK11) (phosphorylation)
* MAPK14 group -> FOS/JUN (phosphorylation)
* PIK3CA group -> Phosphatidylinositol-3,4,5-trisphosphate
* Phosphatidylinositol-3,4,5-trisphosphate -> AKT2/AKT1/AKT3
* AKT2/AKT1/AKT3 -| GSK3B (phosphorylation)
* AKT2/AKT1/AKT3 => CCL2 (indirect effect)
* TICAM1 -> TBK1; MAP2K4/MAP2K7; MAP2K6/107972404 [MAP2K3]/112206088 [MAP2K3]; MAP2K1/MAP2K2 (indirect effect)
* TBK1 -> IRF3 (indirect effect)
* IRF3 => IFNB1
* BV7-9 group (BV7-9, BV10-1, BV2, BV7-2, BV7-8, BV25-1, BV5-1, BV6-3, 743494 [TRAV], 104007424 [TRBV], 100614611 [TRBV]) --- ZAP70
* ZAP70 -> LAT; LCP2; VAV1/VAV2/VAV3 (phosphorylation)
* VAV1/VAV2/VAV3 -> NFATC1/NFATC2/NFATC3; FOS/JUN; NFKB1/RELA (indirect effect)
* NFKB1/RELA => IL2; IL10
* FOS/JUN => IL2; IL10
* NFATC1/NFATC2/NFATC3 => IL2; IL10
* LCP2 -> PLCG1
* LCP2 -> NFATC1/NFATC2/NFATC3; FOS/JUN; NFKB1/RELA (indirect effect)
* PLCG1 -> D-myo-Inositol 1,4,5-trisphosphate
* LAT -> PLCG1
* LAT -> NFATC1/NFATC2/NFATC3; FOS/JUN; NFKB1/RELA (indirect effect)
* the complex of LCK + CD4/CD8A/CD8B -> ZAP70 (phosphorylation)
* Calcium cation -> NFATC1/NFATC2/NFATC3; FOS/JUN; NFKB1/RELA (indirect effect)

Genes
* FN1 (459926): fibronectin isoform X18 [K05717]
* ITGA4 (470596): integrin alpha-4 isoform X1 [K06483]
* ITGA5 (451958): integrin alpha-5 isoform X1 [K06484]
* ITGB1 (450396): integrin beta-1 isoform X1 [K05719]
* RHOG (748092): rho-related GTP-binding protein RhoG [K07863]
* SRC (458229): proto-oncogene tyrosine-protein kinase Src isoform X1 [K05704; EC 2.7.10.2]
* PTK2 (464422): focal adhesion kinase 1 isoform X15 [K05725; EC 2.7.10.2]
* PTK2B (464073): protein-tyrosine kinase 2-beta isoform X1 [K05871; EC 2.7.10.2]
* CRK (747142): adapter molecule crk isoform X1 [K04438]
* CRKL (107970369): crk-like protein [K04438]
* BCAR1 (454246): breast cancer anti-estrogen resistance protein 1 isoform X1 [K05726]
* ELMO1 (463354): engulfment and cell motility protein 1 isoform X2 [K12366]
* ELMO2 (458299): engulfment and cell motility protein 2 isoform X1 [K18985]
* DOCK1 (104001055): dedicator of cytokinesis protein 1 isoform X6 [K13708]
* 100608894: immunoglobulin heavy variable 3-23 [K06856]
* 104002202: putative V-set and immunoglobulin domain-containing-like protein IGHV4OR15-8 [K06856]
* 104002200: immunoglobulin heavy variable 6-1 [K06856]
* FCGR2A (450194): low affinity immunoglobulin gamma Fc region receptor II-a precursor [K06472]
* RAC1 (741907): ras-related C3 botulinum toxin substrate 1 [K04392]
* RAC2 (742575): ras-related C3 botulinum toxin substrate 2 [K07860]
* RAC3 (747131): ras-related C3 botulinum toxin substrate 3 isoform X1 [K07861]
* PIP5K1C (455590): phosphatidylinositol 4-phosphate 5-kinase type-1 gamma isoform X1 [K00889; EC 2.7.1.68]
* PIP5K1B (464513): phosphatidylinositol 4-phosphate 5-kinase type-1 beta isoform X1 [K00889; EC 2.7.1.68]
* PIP5K1A (457288): phosphatidylinositol 4-phosphate 5-kinase type-1 alpha [K00889; EC 2.7.1.68]
* ARF6 (452892): ADP-ribosylation factor 6 [K07941]
* WASL (463688): actin nucleation-promoting factor WASL [K05747, K23612]
* ACTR2 (746973): actin-related protein 2 isoform X1 [K17260]
* ACTR3C (736054): actin-related protein 3C isoform X2 [K18584]
* ACTR3B (738748): actin-related protein 3B isoform X1 [K18584]
* ACTR3 (459563): actin-related protein 3 [K18584]
* ARPC1B (463568): actin-related protein 2/3 complex subunit 1B [K05757]
* ARPC1A (737235): actin-related protein 2/3 complex subunit 1A [K05757]
* ARPC2 (459938): actin-related protein 2/3 complex subunit 2 [K05758]
* ARPC3 (737048): actin-related protein 2/3 complex subunit 3 [K05756]
* ARPC4 (100614809): actin-related protein 2/3 complex subunit 4 isoform X2 [K05755]
* ARPC5L (464728): actin related protein 2/3 complex subunit 5 like [K05754]
* ARPC5 (457574): actin-related protein 2/3 complex subunit 5 [K05754]
* ACTG1 (746570): actin, cytoplasmic 2 [K05692]
* ACTB (450133): actin, cytoplasmic 1 [K05692]
* WIPF1 (459755): WAS/WASL-interacting protein family member 1 [K19475]
* WIPF2 (455039): WAS/WASL-interacting protein family member 2 [K19475]
* WIPF3 (463322): WAS/WASL-interacting protein family member 3 [K19475]
* BAIAP2 (454951): brain-specific angiogenesis inhibitor 1-associated protein 2 isoform X3 [K05627]
* WASF2 (456675): actin-binding protein WASF2 [K05748]
* 473870: WAS protein family, member 2 [K05748]
* PXN (452303): paxillin isoform X11 [K05760]
* GIT2 (452227): ARF GTPase-activating protein GIT2 isoform X1 [K12487]
* ARHGEF7 (452673): rho guanine nucleotide exchange factor 7 isoform X22 [K13710]
* CDC42 (456609): cell division control protein 42 homolog [K04393]
* WAS (743187): actin nucleation-promoting factor WAS [K05747]
* GNAQ (472962): guanine nucleotide-binding protein G(q) subunit alpha isoform X1 [K04634]
* ARHGEF12 (451618): rho guanine nucleotide exchange factor 12 isoform X1 [K07532]
* ARHGEF1 (456067): rho guanine nucleotide exchange factor 1 isoform X4 [K12330]
* ARHGEF28 (461808): rho guanine nucleotide exchange factor 28 isoform X1 [K21072]
* RHOA (461014): transforming protein RhoA [K04513]
* ROCK1 (455326): rho-associated protein kinase 1 isoform X1 [K04514; EC 2.7.11.39]
* ROCK2 (470307): rho-associated protein kinase 2 isoform X1 [K04514, K17388; EC 2.7.11.39, 2.7.11.39]
* FYB1 (461906): FYN-binding protein 1 isoform X1 [K17698]
* SKAP2 (463306): src kinase-associated phosphoprotein 2 isoform X1 [K23471]
* NLRP3 (469743): NACHT, LRR and PYD domains-containing protein 3 isoform X1 [K12800]
* NLRC4 (459135): NLR family CARD domain-containing protein 4 [K12805]
* PKN1 (455785): serine/threonine-protein kinase N1 isoform X1 [K06071; EC 2.7.11.13]
* PKN2 (456998): serine/threonine-protein kinase N2 isoform X1 [K06071, K23691; EC 2.7.11.13, 2.7.11.13]
* RPS6KA3 (450110): ribosomal protein S6 kinase alpha-3 isoform X1 [K04373; EC 2.7.11.1]
* RPS6KA1 (456664): ribosomal protein S6 kinase alpha-1 isoform X5 [K04373; EC 2.7.11.1]
* RPS6KA2 (463127): ribosomal protein S6 kinase alpha-2 isoform X1 [K04373; EC 2.7.11.1]
* RPS6KA6 (743327): ribosomal protein S6 kinase alpha-6 isoform X1 [K04373; EC 2.7.11.1]
* MEFV (107968776): pyrin isoform X1 [K12803]
* LIMK1 (463466): LIM domain kinase 1 isoform X2 [K05743; EC 2.7.11.1]
* PYCARD (742444): apoptosis-associated speck-like protein containing a CARD isoform X2 [K12799]
* CASP1 (101058924): caspase-1 isoform X4 [K01370; EC 3.4.22.36]
* IL18 (739011): interleukin-18 isoform X1 [K05482]
* IL1B (450200): interleukin-1 beta [K04519]
* TLR4 (743242): toll-like receptor 4 precursor [K10160]
* MYD88 (460269): myeloid differentiation primary response protein MyD88 [K04729]
* IRAK4 (466962): interleukin-1 receptor-associated kinase 4 isoform X3 [K04733; EC 2.7.11.1]
* TRAF6 (451702): TNF receptor-associated factor 6 isoform X1 [K03175; EC 2.3.2.27]
* TRAF2 (464876): TNF receptor-associated factor 2 isoform X1 [K03173; EC 2.3.2.27]
* TAB1 (458845): TGF-beta-activated kinase 1 and MAP3K7-binding protein 1 isoform X1 [K04403]
* TAB2 (463057): TGF-beta-activated kinase 1 and MAP3K7-binding protein 2 isoform X1 [K04404]
* MAP3K7 (462888): mitogen-activated protein kinase kinase kinase 7 isoform X1 [K04427; EC 2.7.11.25]
* 100610002: NF-kappa-B essential modulator [K07210]
* IKBKG (100609537): LOW QUALITY PROTEIN: NF-kappa-B essential modulator [K07210]
* CHUK (450673): inhibitor of nuclear factor kappa-B kinase subunit alpha [K04467; EC 2.7.11.10]
* IKBKB (472749): inhibitor of nuclear factor kappa-B kinase subunit beta isoform X1 [K07209; EC 2.7.11.10]
* NFKBIA (467426): NF-kappa-B inhibitor alpha [K04734]
* NFKB1 (461406): nuclear factor NF-kappa-B p105 subunit isoform X3 [K02580]
* RELA (466665): transcription factor p65 [K04735]
* MAP2K1 (450188): dual specificity mitogen-activated protein kinase kinase 1 [K04368; EC 2.7.12.2]
* MAP2K2 (456390): dual specificity mitogen-activated protein kinase kinase 2 isoform X1 [K04369; EC 2.7.12.2]
* MAPK3 (454037): mitogen-activated protein kinase 3 isoform X1 [K04371; EC 2.7.11.24]
* MAPK1 (458680): mitogen-activated protein kinase 1 [K04371; EC 2.7.11.24]
* 107972404: dual specificity mitogen-activated protein kinase kinase 3 isoform X1 [K04432; EC 2.7.12.2]
* 112206088: dual specificity mitogen-activated protein kinase kinase 3-like [K04432; EC 2.7.12.2]
* MAP2K6 (468310): dual specificity mitogen-activated protein kinase kinase 6 isoform X2 [K04433; EC 2.7.12.2]
* MAPK14 (450161): mitogen-activated protein kinase 14 [K04441; EC 2.7.11.24]
* MAPK13 (462644): mitogen-activated protein kinase 13 [K04441; EC 2.7.11.24]
* MAPK12 (747077): mitogen-activated protein kinase 12 isoform X1 [K04441; EC 2.7.11.24]
* MAPK11 (104003820): mitogen-activated protein kinase 11 [K04441; EC 2.7.11.24]
* MAP2K4 (455065): dual specificity mitogen-activated protein kinase kinase 4 isoform X1 [K04430; EC 2.7.12.2]
* MAP2K7 (743199): dual specificity mitogen-activated protein kinase kinase 7 isoform X3 [K04431; EC 2.7.12.2]
* MAPK8 (450445): mitogen-activated protein kinase 8 isoform X1 [K04440; EC 2.7.11.24]
* MAPK10 (461358): mitogen-activated protein kinase 10 isoform X3 [K04440; EC 2.7.11.24]
* MAPK9 (462336): mitogen-activated protein kinase 9 isoform X1 [K04440; EC 2.7.11.24]
* FOS (453047): proto-oncogene c-Fos [K04379]
* JUN (456893): transcription factor AP-1 [K04448]
* TICAM1 (468677): TIR domain-containing adapter molecule 1 [K05842]
* TBK1 (452047): serine/threonine-protein kinase TBK1 [K05410; EC 2.7.11.10]
* IRF3 (747565): interferon regulatory factor 3 isoform X1 [K05411]
* TNF (494186): tumor necrosis factor [K03156]
* IL6 (463288): interleukin-6 isoform X1 [K05405]
* CXCL8 (471205): interleukin-8 [K10030]
* IFNB1 (473183): interferon beta [K05415]
* PIK3CA (460858): phosphatidylinositol 4,5-bisphosphate 3-kinase catalytic subunit alpha isoform [K00922; EC 2.7.1.153]
* PIK3CD (457922): phosphatidylinositol 4,5-bisphosphate 3-kinase catalytic subunit delta isoform isoform X1 [K00922; EC 2.7.1.153]
* PIK3CB (471079): phosphatidylinositol 4,5-bisphosphate 3-kinase catalytic subunit beta isoform isoform X1 [K00922; EC 2.7.1.153]
* PIK3R3 (456565): phosphatidylinositol 3-kinase regulatory subunit gamma isoform X2 [K02649]
* PIK3R1 (461836): phosphatidylinositol 3-kinase regulatory subunit alpha isoform X2 [K02649]
* PIK3R2 (455855): phosphatidylinositol 3-kinase regulatory subunit beta [K02649]
* AKT2 (456035): RAC-beta serine/threonine-protein kinase isoform X4 [K04456; EC 2.7.11.1]
* AKT1 (740898): RAC-alpha serine/threonine-protein kinase isoform X1 [K04456; EC 2.7.11.1]
* AKT3 (100609583): RAC-gamma serine/threonine-protein kinase [K04456; EC 2.7.11.1]
* GSK3B (100616510): glycogen synthase kinase-3 beta isoform X1 [K03083; EC 2.7.11.26]
* CCL2 (748205): C-C motif chemokine 2 [K14624]
* CD4 (450124): T-cell surface glycoprotein CD4 precursor [K06454]
* CD8A (735755): T-cell surface glycoprotein CD8 alpha chain isoform X1 [K06458]
* CD8B (470426): T-cell surface glycoprotein CD8 beta chain isoform X4 [K06459]
* LCK (456715): tyrosine-protein kinase Lck isoform X1 [K05856; EC 2.7.10.2]
* 743494: T-cell receptor alpha chain V region RL-5 [K10784]
* BV7-9 (100615597): T-cell receptor beta chain V region CTL-L17 [K10785]
* BV10-1 (100613861): T-cell receptor beta chain V region C5 [K10785]
* BV2 (472538): T-cell receptor beta chain V region CTL-L17 isoform X2 [K10785]
* BV7-2 (743326): T-cell receptor beta chain V region CTL-L17 [K10785]
* BV7-8 (100615500): T-cell receptor beta chain V region CTL-L17 [K10785]
* BV25-1 (101058202): T-cell receptor beta chain V region PHDS203 [K10785]
* BV5-1 (101057236): T-cell receptor beta chain V region CTL-L17 [K10785]
* 104007424: uncharacterized protein LOC104007424 [K10785]
* 100614611: uncharacterized protein LOC100614611 [K10785]
* BV6-3 (472543): T-cell receptor beta chain V region CTL-L17 [K10785]
* ZAP70 (459427): tyrosine-protein kinase ZAP-70 isoform X2 [K07360; EC 2.7.10.2]
* LAT (743295): linker for activation of T-cells family member 1 isoform X5 [K07362]
* LCP2 (471734): lymphocyte cytosolic protein 2 isoform X1 [K07361]
* VAV1 (455647): proto-oncogene vav isoform X1 [K05730]
* VAV2 (473114): guanine nucleotide exchange factor VAV2 isoform X1 [K05730]
* VAV3 (457076): guanine nucleotide exchange factor VAV3 isoform X1 [K05730]
* PLCG1 (458253): 1-phosphatidylinositol 4,5-bisphosphate phosphodiesterase gamma-1 isoform X1 [K01116; EC 3.1.4.11]
* NFATC1 (455485): nuclear factor of activated T-cells, cytoplasmic 1 isoform X2 [K04446]
* NFATC2 (469972): nuclear factor of activated T-cells, cytoplasmic 2 isoform X2 [K04446, K17332]
* NFATC3 (454184): nuclear factor of activated T-cells, cytoplasmic 3 isoform X6 [K17333]
* IL2 (461472): interleukin-2 [K05429]
* IL10 (469657): interleukin-10 precursor [K05443]

Compounds on the reference map, across all species
Calcium cation; Lipopolysaccharide; D-myo-Inositol 1,4,5-trisphosphate; 1-Phosphatidyl-D-myo-inositol 4,5-bisphosphate; Phosphatidylinositol-3,4,5-trisphosphate

Related pathways
* Focal adhesion; Toll-like receptor signaling pathway; NOD-like receptor signaling pathway; T cell receptor signaling pathway; Fc gamma R-mediated phagocytosis; Regulation of actin cytoskeleton

References
* Pha K and Navarro L. Yersinia type III effectors perturb host innate immune responses. World J Biol Chem 7:1-13 (2016) doi:10.4331/wjbc.v7.i1.1
* Pinaud L et al. Host Cell Targeting by Enteropathogenic Bacteria T3SS Effectors. Trends Microbiol 26:266-283 (2018) doi:10.1016/j.tim.2018.01.010
* Huveneers S and Danen EH. Adhesion signaling - crosstalk between integrins, Src and Rho. J Cell Sci 122:1059-69 (2009) doi:10.1242/jcs.039446
* Angot A et al. Exploitation of eukaryotic ubiquitin signaling pathways by effectors translocated by bacterial type III and type IV secretion systems. PLoS Pathog 3:e3 (2007) doi:10.1371/journal.ppat.0030003
* Bliska JB. Yop effectors of Yersinia spp. and actin rearrangements. Trends Microbiol 8:205-8 (2000) doi:10.1016/S0966-842X(00)01738-8
* Gustavsson A et al. Temporal dissection of beta1-integrin signaling indicates a role for p130Cas-Crk in filopodia formation. J Biol Chem 279:22893-901 (2004) doi:10.1074/jbc.M309693200
* Bruce-Staskal PJ et al. Cas, Fak and Pyk2 function in diverse signaling cascades to promote Yersinia uptake. J Cell Sci 115:2689-700 (2002)
* McGee K et al. A role for N-WASP in invasin-promoted internalisation. FEBS Lett 509:59-65 (2001) doi:10.1016/S0014-5793(01)03139-8
* Pizarro-Cerda J and Cossart P. Subversion of phosphoinositide metabolism by intracellular bacterial pathogens. Nat Cell Biol 6:1026-33 (2004) doi:10.1038/ncb1104-1026
* Chung LK et al. The Yersinia Virulence Factor YopM Hijacks Host Kinases to Inhibit Type III Effector-Triggered Activation of the Pyrin Inflammasome. Cell Host Microbe 20:296-306 (2016) doi:10.1016/j.chom.2016.07.018
* Schotte P et al. Targeting Rac1 by the Yersinia effector protein YopE inhibits caspase-1-mediated maturation and release of interleukin-1beta. J Biol Chem 279:25134-42 (2004) doi:10.1074/jbc.M401245200
* Orth K et al. Inhibition of the mitogen-activated protein kinase kinase superfamily by a Yersinia effector. Science 285:1920-3 (1999) doi:10.1126/science.285.5435.1920
* Zhou H et al. Yersinia virulence factor YopJ acts as a deubiquitinase to inhibit NF-kappa B activation. J Exp Med 202:1327-32 (2005) doi:10.1084/jem.20051194
* Haase R et al. Yersinia outer protein P suppresses TGF-beta-activated kinase-1 activity to impair innate immune signaling in Yersinia enterocolitica-infected cells. J Immunol 175:8209-17 (2005) doi:10.4049/jimmunol.175.12.8209
* Thiefes A et al. The Yersinia enterocolitica effector YopP inhibits host cell signalling by inactivating the protein kinase TAK1 in the IL-1 signalling pathway. EMBO Rep 7:838-44 (2006) doi:10.1038/sj.embor.7400754
* Rosadini CV et al. A Single Bacterial Immune Evasion Strategy Dismantles Both MyD88 and TRIF Signaling Pathways Downstream of TLR4. Cell Host Microbe 18:682-93 (2015) doi:10.1016/j.chom.2015.11.006
* Rolan HG et al. Identifying Yersinia YopH-targeted signal transduction pathways that impair neutrophil responses during in vivo murine infection. Cell Host Microbe 14:306-17 (2013) doi:10.1016/j.chom.2013.08.013
* Alonso A et al. Lck dephosphorylation at Tyr-394 and inhibition of T cell antigen receptor signaling by Yersinia phosphatase YopH. J Biol Chem 279:4922-8 (2004) doi:10.1074/jbc.M308978200
